# RNA biosynthesis > transcriptional regulation > B3  transcription factor superfamily > transcription factor (RAV/NGATHA)

Organism: Lotus japonicus
Source: MapMan bin assignment (MapMan store resource 543)

Genes assigned to this bin (5):
- lotjagi1g1v0734300
- lotjagi1g1v0798100
- lotjagi2g1v0281100
- lotjagi3g1v0405300
- lotjagi5g1v0102100

Identifier: 15.5.5.3
Parent bin: RNA biosynthesis > transcriptional regulation > B3  transcription factor superfamily
